# Lipid metabolism > lipid degradation > sphingolipid degradation > ceramidase activities > alkaline ceramidase (TOD1)

Organism: Calamus simplicifolius
Source: MapMan bin assignment (PLAZA 5.0)

Genes assigned to this bin (1):
- CALSI_Maker00013163

Identifier: 5.7.5.2.3
Parent bin: Lipid metabolism > lipid degradation > sphingolipid degradation > ceramidase activities
